Pathway: Selenocompound metabolism - Staphylococcus schweitzeri
KEGG pathway ssh00450
Organism: Staphylococcus schweitzeri (Prokaryotes > Bacteria > Bacilli > Staphylococcus)
Genes are placed on KEGG's reference pathway by orthology. The organism may not use every step.
Class: Metabolism > Metabolism of other amino acids

Reactions
* L-Selenocysteine => L-Alanine + Hydrogen selenide. L-Selenocysteine + Reduced acceptor <=> Hydrogen selenide + L-Alanine + Acceptor (R03599, EC 4.4.1.16). Catalysed by cysteine desulfurase / selenocysteine lyase: csd (NCTC13712_00859).
* L-Selenocysteine => L-Selenocystathionine. O-Phosphorylhomoserine + L-Selenocysteine <=> L-Selenocystathionine + Orthophosphate (R04944, EC 2.5.1.48). Catalysed by cystathionine gamma-synthase: metI (NCTC13712_00305).
* L-Selenocystathionine => Selenohomocysteine. L-Selenocystathionine + H2O <=> Selenohomocysteine + Ammonia + Pyruvate (R04941, EC 4.4.1.13). Catalysed by cysteine-S-conjugate beta-lyase: metC (NCTC13712_00304).
* Selenohomocysteine => L-Selenomethionine. Selenohomocysteine + 5-Methyltetrahydropteroyltri-L-glutamate <=> L-Selenomethionine + Tetrahydropteroyltri-L-glutamate (R09365, EC 2.1.1.13, 2.1.1.14). Catalysed by 5-methyltetrahydropteroyltriglutamate--homocysteine methyltransferase: metE (NCTC13712_00302); methionine synthase / methylenetetrahydrofolate reductase (NADH): metH (NCTC13712_00303).
* L-Selenomethionine => Selenomethionyl-tRNA(Met). ATP + L-Selenomethionine + tRNA(Met) <=> AMP + Diphosphate + Selenomethionyl-tRNA(Met) (R04773, EC 6.1.1.10). Catalysed by methionyl-tRNA synthetase: metG (NCTC13712_00422).
* L-Selenocysteine => L-Selenocystathionine. O-Succinyl-L-homoserine + L-Selenocysteine <=> L-Selenocystathionine + Succinate (R04946, EC 2.5.1.48). Catalysed by cystathionine gamma-synthase: metI.
* Selenite => Hydrogen selenide. Hydrogen selenide + 3 NADP+ + 3 H2O <=> Selenite + 3 NADPH + 5 H+ (R03596, EC 1.8.1.9). Catalysed by thioredoxin reductase (NADPH): trxB_1 (NCTC13712_00729).
* Methylselenic acid => Methaneselenol. 2 NADPH + 2 H+ + Methylselenic acid <=> 2 NADP+ + 2 H2O + Methaneselenol (R09372, EC 1.8.1.9). Catalysed by thioredoxin reductase (NADPH): trxB_1.
